Menaquinone biosynthesis in Caballeronia calidae

Class: Quinol/quinone metabolism. Proteins placed by automatic annotation (unreviewed entries).

Sub-pathway: menaquinol from 1,4-dihydroxy-2-naphthoate
Step 2 of 2: demethylmenaquinone methyltransferase (EC 2.1.1.163); 2-methoxy-6-polyprenyl-1,4-benzoquinol methylase (EC 2.1.1.201). Genes: ubiE (AWB78_03543, A0A158C6F7)
  a 2-demethylmenaquinol + S-adenosyl-L-methionine = a menaquinol + S-adenosyl-L-homocysteine + H(+) [RHEA:42640]
  a 2-methoxy-6-(all-trans-polyprenyl)benzene-1,4-diol + S-adenosyl-L-methionine = a 5-methoxy-2-methyl-3-(all-trans-polyprenyl)benzene-1,4-diol + S-adenosyl-L-homocysteine + H(+) [RHEA:28286]

Not placed at a step:
Member: 1,4-dihydroxy-2-naphthoyl-CoA synthase (EC 4.1.3.36). Genes: menB (AWB78_05878, A0A158E288), menB (AWB78_07409, A0A158EEQ9)
  2-succinylbenzoyl-CoA + H(+) = 1,4-dihydroxy-2-naphthoyl-CoA + H2O [RHEA:26562]
